Carbon fixation pathways in prokaryotes - Enterococcus hirae
KEGG pathway ehr00720
Organism: Enterococcus hirae (Prokaryotes > Bacteria > Bacilli > Enterococcus)
Derived from the reference map by orthology, which does not show that the pathway is active here.
Class: Metabolism > Energy metabolism

Carbon fixation is an important pathway for autotrophs living in various environments. Plants and cyanobacteria fix CO2 as organic compounds using solar energy mainly by the reductive pentose phosphate cycle (also called Calvin cycle, Calvin-Benson cycle, or Calvin-Benson-Bassham cycle). There are, at least, five additional carbon fixation pathways known to exist in autotrophic bacteria and archaea, which differ in reducing compounds, energy source, and oxygen sensitivity of enzymes. (i) The reductive citric acid cycle (Arnon-Buchanan cycle) is found in microaerophiles and anaerobes, such as green sulfur bacteria. In one complete turn of this cycle, four molecules of CO2 are fixed by the enzymes that are sensitive to oxygen, resulting in the production of one molecule of oxaloacetate, which is itself an intermediate of the cycle. (ii) The reductive acetyl-CoA pathway (Wood-Ljungdahl pathway) is found in strictly anaerobic bacteria and archaea (Proteobacteria, Planctomycetes, Spirochaetes, and Euryarchaeota), some of which are methane-forming. A bifunctional enzyme, carbon monoxide dehydrogenase/acetyl-CoA synthase, catalyzes the reactions from CO2 to CO and from CO2 to a methyl group, and then to generate acetyl-CoA. (iii) The 3-hydroxypropionate bicycle is found in some green non-sulphur bacteria of the family Chloroflexaceae. In one complete turn of this bicycle, three molecules of bicarbonate are converted into one molecule of pyruvate. In addition, this bicycle provides the secondary benefit of useful intermediates for biosynthesis: acetyl-CoA, glyoxylate, and succinyl-CoA. (iv) The hydroxypropionate-hydroxybutyrate cycle is found in aerobic Crenarchaeota, Acidianus, Metallosphaera, and Sulfolobales. Some of the intermediates and the carboxylation reactions are the same as in the 3-hydroxypropionate bicycle. One complete turn of this cycle generates two molecules of acetyl-CoA, one of which is reutilized in the the cycle and the other is removed for cell material biosynthesis. (v) The dicarboxylate-hydroxybutyrate cycle was named after its intermediates: succinate (a kind of dicarboxylate) and hydroxybutyrate. This cycle has been found only in Ignicoccus hospitals, a strictly anaerobic hyperthermophilic archaea. Recent genome study suggests that this cycle may exist in Desulfurococcales (to which Ignicoccus belongs) and Thermoproteales (a taxon close to the origin of archaea). The first half of the cycle, from acetyl-CoA to succinate-CoA, corresponds to the reductive citric acid cycle and the latter half of the cycle, from succinate-CoA to two molecules of acetyl-CoA, corresponds to the hydroxypropionate-hydroxybutyrate cycle.

Phosphate acetyltransferase-acetate kinase pathway, acetyl-CoA => acetate (module M00579, complete in this genome):
1) Acetyl-CoA <=> Acetyl phosphate. Acetyl-CoA + Orthophosphate <=> CoA + Acetyl phosphate (R00230, EC 2.3.1.8). Catalysed by phosphate acetyltransferase: eutD (EHR_01225).
2) Acetyl phosphate <=> Acetate. ATP + Acetate <=> ADP + Acetyl phosphate (R00315, EC 2.7.2.1). Catalysed by acetate kinase: EHR_06670.

Further reactions:
  Acetyl-CoA => Malonyl-CoA. ATP + Acetyl-CoA + HCO3- <=> ADP + Orthophosphate + Malonyl-CoA (R00742, EC 6.4.1.2). Catalysed by acetyl-CoA carboxylase carboxyl transferase subunit alpha: EHR_14175; acetyl-CoA carboxylase carboxyl transferase subunit beta: EHR_14180; acetyl-CoA carboxylase biotin carboxyl carrier protein: EHR_14205.
  Acetoacetyl-CoA => Acetyl-CoA. 2 Acetyl-CoA <=> CoA + Acetoacetyl-CoA (R00238, EC 2.3.1.9). Catalysed by acetyl-CoA C-acetyltransferase: EHR_13745.
  Acetyl-CoA => Pyruvate. 2 Reduced ferredoxin + Acetyl-CoA + CO2 + 2 H+ <=> 2 Oxidized ferredoxin + Pyruvate + CoA (R01196, EC 1.2.7.1). Catalysed by pyruvate-ferredoxin/flavodoxin oxidoreductase: EHR_10650.
  Acetyl-CoA => Pyruvate. Pyruvate + CoA + Oxidized flavodoxin <=> Acetyl-CoA + CO2 + Reduced flavodoxin (R10866, EC 1.2.8.1). Catalysed by pyruvate-ferredoxin/flavodoxin oxidoreductase: EHR_10650.
  Pyruvate => Oxaloacetate. ATP + Pyruvate + HCO3- <=> ADP + Orthophosphate + Oxaloacetate (R00344, EC 6.4.1.1). Catalysed by pyruvate carboxylase: EHR_12790.
  Formate + Tetrahydrofolate => 10-Formyltetrahydrofolate. Tetrahydrofolate + Formate + ATP <=> ADP + Orthophosphate + 10-Formyltetrahydrofolate (R00943, EC 6.3.4.3). Catalysed by formate--tetrahydrofolate ligase: EHR_12175.
  10-Formyltetrahydrofolate => 5,10-Methenyltetrahydrofolate. 5,10-Methenyltetrahydrofolate + H2O <=> 10-Formyltetrahydrofolate + H+ (R01655, EC 3.5.4.9). Catalysed by methylenetetrahydrofolate dehydrogenase (NADP+) / methenyltetrahydrofolate cyclohydrolase: EHR_00460.
  5,10-Methenyltetrahydrofolate => 5,10-Methylenetetrahydrofolate. 5,10-Methylenetetrahydrofolate + NADP+ <=> 5,10-Methenyltetrahydrofolate + NADPH (R01220, EC 1.5.1.5). Catalysed by methylenetetrahydrofolate dehydrogenase (NADP+) / methenyltetrahydrofolate cyclohydrolase: EHR_00460.

Modules complete in this genome:
  Phosphate acetyltransferase-acetate kinase pathway, acetyl-CoA => acetate (M00579)
